Pentose phosphate pathway in Mitsuokella jalaludinii ERR1022286
Subsystem of AGORA2 Mitsuokella jalaludinii ERR1022286, a genome-scale metabolic model of Mitsuokella jalaludinii ERR1022286, version 2.01. It holds 15 reactions and 15 genes.
Reactions are grouped by the subsystem they have in other AGORA2 strains.

1. Deoxyribokinase (DRBK), EC 2.7.1.15
   ATP + 2-deoxy-D-ribose → 2-deoxy-D-ribose 5-phosphate(2-) + ADP + proton  (cytoplasm)
   Genes: ERR1022286.contigs.RAST.CDS.822 or ERR1022286.contigs.RAST.CDS.533
   Rhea 30874; KEGG R02750; MetaNetX MNXR97781

2. 2-Deoxy-D-ribose-5-phosphate acetaldehyde-lyase (DRPAr), EC 4.1.2.4
   2-deoxy-D-ribose 5-phosphate(2-) ⇌ Acetaldehyde + Glyceraldehyde 3-phosphate  (cytoplasm)
   Genes: ERR1022286.contigs.RAST.CDS.198
   MetaNetX MNXR50871

3. Transketolase (TKT1), EC 2.2.1.1
   alpha-D-Ribose 5-phosphate + D-xylulose 5-phosphate(2-) ⇌ Glyceraldehyde 3-phosphate + Sedoheptulose 7-phosphate  (cytoplasm)
   Genes: ERR1022286.contigs.RAST.CDS.1802
   MetaNetX MNXR104868

4. Transketolase (TKT2), EC 2.2.1.1
   D-Erythrose 4-phosphate + D-xylulose 5-phosphate(2-) ⇌ D-Fructose 6-phosphate + Glyceraldehyde 3-phosphate  (cytoplasm)
   Genes: ERR1022286.contigs.RAST.CDS.1802
   KEGG R01830; MetaNetX MNXR104869

5. ATPSedoheptulose 7-phosphate 1-phosphotransferase (PFK_3), EC 2.7.1.11
   ATP + Sedoheptulose 7-phosphate → ADP + proton + Sedoheptulose 1,7-bisphosphate  (cytoplasm)
   Genes: ERR1022286.contigs.RAST.CDS.1065 or ERR1022286.contigs.RAST.CDS.583
   MetaNetX MNXR4174

6. Sedoheptulose 1,7-bisphosphate D-glyceraldehyde-3-phosphate-lyase (FBA3), EC 4.1.2.13
   Sedoheptulose 1,7-bisphosphate ⇌ Dihydroxyacetone phosphate + D-Erythrose 4-phosphate  (cytoplasm)
   Genes: ERR1022286.contigs.RAST.CDS.1623 or ERR1022286.contigs.RAST.CDS.1651
   MetaNetX MNXR2186

7. 2-Deoxy-D-Ribose 1-Phosphate 1, 5-Phosphomutase Ec:5.4.2.7 (r0570)
   2-Deoxy-D-ribose 1-phosphate ⇌ 2-deoxy-D-ribose 5-phosphate(2-)  (cytoplasm)
   Genes: ERR1022286.contigs.RAST.CDS.199
   MetaNetX MNXR4396

8. Phosphopentomutase (PPM), EC 5.4.2.-, 5.4.2.2, 5.4.2.7
   alpha-D-Ribose 1-phosphate ⇌ alpha-D-Ribose 5-phosphate  (cytoplasm)
   Genes: ERR1022286.contigs.RAST.CDS.199
   MetaNetX MNXR103115

9. Phosphoribosylpyrophosphate Synthetase (PRPPS), EC 2.7.6.1
   ATP + alpha-D-Ribose 5-phosphate ⇌ AMP + proton + 5-Phospho-alpha-D-ribose 1-diphosphate  (cytoplasm)
   Genes: ERR1022286.contigs.RAST.CDS.1876
   MetaNetX MNXR103215

10. Ribose-5-Phosphate Isomerase (RPI), EC 5.3.1.6
   alpha-D-Ribose 5-phosphate ⇌ D-ribulose 5-phosphate(2-)  (cytoplasm)
   Genes: ERR1022286.contigs.RAST.CDS.576 or ERR1022286.contigs.RAST.CDS.327
   MetaNetX MNXR104084

11. Ribulose 5-Phosphate 3-Epimerase (RPE), EC 5.1.3.1
   D-ribulose 5-phosphate(2-) ⇌ D-xylulose 5-phosphate(2-)  (cytoplasm)
   Genes: ERR1022286.contigs.RAST.CDS.1541
   KEGG R01529; MetaNetX MNXR104083

12. Ribokinase (RBK), EC 2.7.1.15
   ATP + D-ribose → ADP + proton + alpha-D-Ribose 5-phosphate  (cytoplasm)
   Genes: ERR1022286.contigs.RAST.CDS.822 or ERR1022286.contigs.RAST.CDS.533
   MetaNetX MNXR103431

13. D-Ribulokinase (RBK_D), EC 2.7.1.47
   ATP + D-ribulose → ADP + proton + D-ribulose 5-phosphate(2-)  (cytoplasm)
   Genes: ERR1022286.contigs.RAST.CDS.1042 or ERR1022286.contigs.RAST.CDS.1412

14. L-ribulokinase (L-ribulose) (RBK_L1), EC 2.7.1.16
   ATP + L-Ribulose → ADP + proton + L-Ribulose 5-phosphate  (cytoplasm)
   Genes: ERR1022286.contigs.RAST.CDS.1042 or ERR1022286.contigs.RAST.CDS.1412
   MetaNetX MNXR5448

15. Xylulokinase (XYLK), EC 2.7.1.17
   ATP + D-xylulose → ADP + proton + D-xylulose 5-phosphate(2-)  (cytoplasm)
   KEGG R01639; MetaNetX MNXR105255

Genes: ERR1022286.contigs.RAST.CDS.822, ERR1022286.contigs.RAST.CDS.533, ERR1022286.contigs.RAST.CDS.198, ERR1022286.contigs.RAST.CDS.1623, ERR1022286.contigs.RAST.CDS.1651, ERR1022286.contigs.RAST.CDS.1065, ERR1022286.contigs.RAST.CDS.583, ERR1022286.contigs.RAST.CDS.199, ERR1022286.contigs.RAST.CDS.1876, ERR1022286.contigs.RAST.CDS.1042, ERR1022286.contigs.RAST.CDS.1412, ERR1022286.contigs.RAST.CDS.1541, ERR1022286.contigs.RAST.CDS.576, ERR1022286.contigs.RAST.CDS.327, ERR1022286.contigs.RAST.CDS.1802